# Protein modification > phosphorylation > CAMK protein kinase superfamily > protein kinase (CDPK)

Organism: Quercus lobata
Source: MapMan bin assignment (PLAZA 5.0)

Genes assigned to this bin (18):
- CDPK9 (calmodulin-like domain protein kinase 9)
- CPK13 (calcium-dependent protein kinase 13)
- CPK20 (calcium-dependent protein kinase 20)
- CPK33 (calcium-dependent protein kinase 33)
- CPK6 (Calcium-dependent protein kinase family protein)
- LOC115952682 (calcium-dependent protein kinase 26-like)
- LOC115953281 (calcium-dependent protein kinase 32-like)
- LOC115974546 (calcium-dependent protein kinase 29-like)
- LOC115975367 (calcium-dependent protein kinase 1-like)
- LOC115975384 (calcium-dependent protein kinase 8-like)
- LOC115975396 (calcium-dependent protein kinase 11-like)
- LOC115981340 (calcium-dependent protein kinase 34-like)
- LOC115987034 (calcium-dependent protein kinase 1-like)
- LOC115989695 (calcium-dependent protein kinase 21-like)
- LOC115994577 (calcium-dependent protein kinase 28-like)
- QL02p012818
- QL10p014921
- QL10p048279

Identifier: 18.4.5.4
Parent bin: Protein modification > phosphorylation > CAMK protein kinase superfamily
